# Protein biosynthesis > organelle machinery > plastidial ribosome > large ribosomal subunit proteome > component psRPL19

Organism: Phyllostachys edulis
Source: MapMan bin assignment (PLAZA 5.0)

Genes assigned to this bin (1):
- PH02Gene38991

Identifier: 17.7.2.1.17
Parent bin: Protein biosynthesis > organelle machinery > plastidial ribosome > large ribosomal subunit proteome
